Organism: Homo sapiens

Components:
1. AREL1 (Apoptosis-resistant E3 ubiquitin protein ligase 1, UniProt O15033)
2. UBA52 (Ubiquitin-ribosomal protein eL40 fusion protein, UniProt P62987)
3. CYP51A1 (Lanosterol 14-alpha demethylase, UniProt Q16850)
4. PDZD8 (PDZ domain-containing protein 8, UniProt Q8NEN9)
5. ZNRF4 (E3 ubiquitin-protein ligase ZNRF4, UniProt Q8WWF5)
6. TYW1 (S-adenosyl-L-methionine-dependent tRNA 4-demethylwyosine synthase TYW1, UniProt Q9NV66)
7. SLC27A6 (Long-chain fatty acid transport protein 6, UniProt Q9Y2P4)
8. DAGLA (Diacylglycerol lipase-alpha, UniProt Q9Y4D2)

hu.MAP: huMAP3_10323.1
Evidence: machine learning method evidence used in automatic assertion (ECO:0008004)

Complex: Predicted complex AREL1-CYP51A1-DAGLA-PDZD8 and others
Complex Portal accession: CPX-20307